Organism: Sequoiadendron giganteum
Source: MapMan bin assignment (PLAZA 5.0)

Genes assigned to this bin (18):
SEGI_00243, SEGI_01899, SEGI_01949, SEGI_03286, SEGI_09976, SEGI_11020, SEGI_15675, SEGI_15753, SEGI_16910, SEGI_20257, SEGI_20675, SEGI_20734, SEGI_21865, SEGI_22748, SEGI_25916, SEGI_26109, SEGI_31745, SEGI_39187

MapMan bin: Solute transport > carrier-mediated transport > OPT family > oligopeptide transporter (OPT)
Identifier: 24.2.10.2
Parent bin: Solute transport > carrier-mediated transport > OPT family
